EMBL GEMs Celeribacter baekdonensis DSM 27375: Oxidative Phosphorylation
Organism: Celeribacter baekdonensis DSM 27375
15 reactions and 19 genes.
The model file names no subsystems; reactions are grouped by the subsystem or pathway that their identifiers have in BiGG, VMH, KEGG or MetaCyc, so a group may be only a fragment of its pathway.

reaction | equation | compartment | EC | gene rule | PMID
Cytochrome oxidase bd (ubiquinol-8: 2 protons) | 2 H+ [cytosol] + 0.5 O2 [cytosol] + Ubiquinol-8 [cytosol] → H2O [cytosol] + Ubiquinone-8 [cytosol] + 2 H+ [extracellular space] | several | - | cydB and BLT54_RS03810 | -
Cytochrome oxidase bd (ubiquinol-8: 2 protons) (periplasm) | 2 H+ [cytosol] + 0.5 O2 [cytosol] + Ubiquinol-8 [cytosol] → H2O [cytosol] + Ubiquinone-8 [cytosol] + 2 H+ [periplasm] | several | - | cydB and BLT54_RS03810 | -
Glycerol-3-phosphate dehydrogenase (ubiquinone-8) | Glycerol 3-phosphate + Ubiquinone-8 → Dihydroxyacetone phosphate + Ubiquinol-8 | cytosol | - | glpD | -
L-Lactate dehydrogenase (ubiquinone) | L-Lactate + Ubiquinone-8 → Pyruvate + Ubiquinol-8 | cytosol | 1.1.2.3 | BLT54_RS07385 | -
NADPH Quinone Reductase (Ubiquinone-8) | H+ + NADPH + Ubiquinone-8 → NADP+ + Ubiquinol-8 | cytosol | - | BLT54_RS21630 | -
NAD transhydrogenase | NAD+ + NADPH → NADH + NADP+ | cytosol | 1.6.1.3 | BLT54_RS05275 and BLT54_RS05280 | -
Nitrite Reductase (NADH) | 5 H+ + 3 NADH + Nitrite → 2 H2O + 3 NAD+ + Ammonium | cytosol | 1.7.1.4 | nirB and nirD | -
QRr | H+ + NADPH + Ubiquinone → NADP+ + Ubiquinol | cytosol | - | BLT54_RS10490 | -
NAD(P) transhydrogenase | NADH [cytosol] + NADP+ [cytosol] + 2 H+ [extracellular space] → 2 H+ [cytosol] + NAD+ [cytosol] + NADPH [cytosol] | several | 1.6.1.1 | BLT54_RS05275 and BLT54_RS05280 | -
NAD(P) transhydrogenase (periplasm) | NADH [cytosol] + NADP+ [cytosol] + 2 H+ [periplasm] → 2 H+ [cytosol] + NAD+ [cytosol] + NADPH [cytosol] | several | 1.6.1.1 | BLT54_RS05275 and BLT54_RS05280 | -
Thioredoxin reductase (NADPH) | H+ + NADPH + Oxidized thioredoxin → NADP+ + Reduced thioredoxin | cytosol | 1.8.1.9 | BLT54_RS04365 or trxC or trxB or BLT54_RS10665 or (trxA and trxB) or (trxC and trxB) | -
CYO1a | 2 H+ [cytosol] + 2 Ferricytochrome c [cytosol] + Ubiquinol [cytosol] → 2 H+ [extracellular space] + 2 Ferrocytochrome c C42H53FeN8O6S2 [cytosol] + Ubiquinone [cytosol] | several | - | - | -
CYO1b | 0.5 O2 + 2 Ferrocytochrome c C42H53FeN8O6S2 → H2O + 2 Ferricytochrome c | cytosol | - | BLT54_RS06145 and coxB and BLT54_RS04175 and BLT54_RS04180 | -
Cytochrome oxidase bd (menaquinol-8: 2 protons) (periplasm) | 2 H+ [cytosol] + Menaquinol 8 [cytosol] + 0.5 O2 [cytosol] → H2O [cytosol] + Menaquinone 8 [cytosol] + 2 H+ [periplasm] | several | - | cydB and BLT54_RS03810 | -
L-Lactate dehydrogenase (menaquinone) | L-Lactate + Menaquinone 8 → Menaquinol 8 + Pyruvate | cytosol | 1.1.2.3 | BLT54_RS07385 | -

Genes: BLT54_RS06145, coxB, BLT54_RS04175, BLT54_RS04180, cydB, BLT54_RS03810, glpD, BLT54_RS07385, BLT54_RS21630, BLT54_RS05275, BLT54_RS05280, nirB, nirD, BLT54_RS10490, BLT54_RS04365, trxC, trxB, BLT54_RS10665, trxA